Pathway: Arginine biosynthesis - Shewanella decolorationis
KEGG pathway sdeo00220
Organism: Shewanella decolorationis (Prokaryotes > Bacteria > other Gammaproteobacteria > Shewanella)
Derived from the reference map by orthology, which does not show that the pathway is active here.
Class: Metabolism > Amino acid metabolism

Arginine biosynthesis, ornithine => arginine (module M00844, complete in this genome):
1. Carbamoyl phosphate + L-Ornithine => L-Citrulline. Carbamoyl phosphate + L-Ornithine <=> Orthophosphate + L-Citrulline (R01398, EC 2.1.3.3). Catalysed by ornithine carbamoyltransferase: D0436_01550.
2. L-Citrulline + L-Aspartate => N-(L-Arginino)succinate. ATP + L-Citrulline + L-Aspartate <=> AMP + Diphosphate + N-(L-Arginino)succinate (R01954, EC 6.3.4.5). Catalysed by argininosuccinate synthase: D0436_01555.
3. N-(L-Arginino)succinate => L-Arginine + Fumarate. N-(L-Arginino)succinate <=> Fumarate + L-Arginine (R01086, EC 4.3.2.1). Catalysed by argininosuccinate lyase: argH (D0436_01560).

Arginine biosynthesis, glutamate => acetylcitrulline => arginine (module M00845, partly present):
1. L-Glutamate => N-Acetyl-L-glutamate. Acetyl-CoA + L-Glutamate <=> CoA + N-Acetyl-L-glutamate (R00259, EC 2.3.1.1). Catalysed by amino-acid N-acetyltransferase: argA (D0436_20235).
2. N-Acetyl-L-glutamate => N-Acetyl-L-glutamate 5-phosphate. ATP + N-Acetyl-L-glutamate <=> ADP + N-Acetyl-L-glutamate 5-phosphate (R02649, EC 2.7.2.8). Catalysed by acetylglutamate kinase: argB (D0436_01545).
3. N-Acetyl-L-glutamate 5-phosphate => N-Acetyl-L-glutamate 5-semialdehyde. N-Acetyl-L-glutamate 5-semialdehyde + Orthophosphate + NADP+ <=> N-Acetyl-L-glutamate 5-phosphate + NADPH + H+ (R03443, EC 1.2.1.38). Catalysed by N-acetyl-gamma-glutamyl-phosphate reductase: argC (D0436_01540).
4. N-Acetyl-L-glutamate 5-semialdehyde => N-Acetylornithine. N-Acetylornithine + 2-Oxoglutarate <=> N-Acetyl-L-glutamate 5-semialdehyde + L-Glutamate (R02283, EC 2.6.1.11). Catalysed by acetylornithine/N-succinyldiaminopimelate aminotransferase: D0436_04255.
5. N-Acetylornithine + Carbamoyl phosphate => N-Acetyl-L-citrulline. Reaction R07245. No gene is listed for this step.
6. N-Acetyl-L-citrulline => L-Citrulline. Reaction R09107. No gene is listed for this step.
7. L-Citrulline + L-Aspartate => N-(L-Arginino)succinate. Reaction R01954 (D0436_01555), as in step 2 of module M00844.
8. N-(L-Arginino)succinate => L-Arginine + Fumarate. Reaction R01086 (argH), as in step 3 of module M00844.

Ornithine-ammonia cycle (module M00978, partly present):
1. Ammonia => L-Glutamine. ATP + L-Glutamate + Ammonia <=> ADP + Orthophosphate + L-Glutamine (R00253, EC 6.3.1.2). Catalysed by glutamine synthetase: glnA (D0436_01750), D0436_16410.
2. L-Glutamine => Carbamoyl phosphate. 2 ATP + L-Glutamine + HCO3- + H2O <=> 2 ADP + Orthophosphate + L-Glutamate + Carbamoyl phosphate (R00575, EC 6.3.5.5). Catalysed by carbamoyl-phosphate synthase large subunit: carB (D0436_06305); carbamoyl-phosphate synthase small subunit: carA (D0436_06300).
3. Carbamoyl phosphate => L-Citrulline. Reaction R01398 (D0436_01550), as in step 1 of module M00844.
4. L-Citrulline => N-(L-Arginino)succinate. Reaction R01954 (D0436_01555), as in step 2 of module M00844.
5. N-(L-Arginino)succinate => L-Arginine. Reaction R01086 (argH), as in step 3 of module M00844.
6. L-Arginine => CO2 + Ammonia. Reaction R13308. No gene is listed for this step.

Further reactions:
  L-Glutamate <=> Ammonia. L-Glutamate + NAD+ + H2O <=> 2-Oxoglutarate + Ammonia + NADH + H+ (R00243, EC 1.4.1.2). Catalysed by glutamate dehydrogenase: D0436_11480.
  L-Glutamine => Ammonia. L-Glutamine + H2O <=> L-Glutamate + Ammonia (R00256, EC 3.5.1.2, 6.3.5.5). Catalysed by glutaminase: glsB (D0436_07105); carbamoyl-phosphate synthase large subunit: carB; carbamoyl-phosphate synthase small subunit: carA.
  2-Oxoglutarate => L-Glutamate. L-Alanine + 2-Oxoglutarate <=> Pyruvate + L-Glutamate (R00258, EC 2.6.1.2). Catalysed by alanine-synthesizing transaminase: D0436_09785.
  2-Oxoglutarate => L-Glutamate. L-Aspartate + 2-Oxoglutarate <=> Oxaloacetate + L-Glutamate (R00355, EC 2.6.1.1). Catalysed by aspartate aminotransferase: D0436_10170.

Compounds on the reference map, across all species:
CO2; Ammonia; L-Glutamate; 2-Oxoglutarate; L-Aspartate; L-Arginine; L-Glutamine; L-Ornithine; Urea; Fumarate; Carbamoyl phosphate; L-Citrulline; N-Acetylornithine; N-Acetyl-L-glutamate; Urea-1-carboxylate; N-Acetyl-L-glutamate 5-semialdehyde; N-(L-Arginino)succinate; N-Acetyl-L-glutamate 5-phosphate; N-Acetyl-L-citrulline; LysW-L-glutamate; LysW-L-glutamyl 5-phosphate; LysW-L-glutamate 5-semialdehyde; LysW-L-ornithine

Modules complete in this genome:
  Arginine biosynthesis, ornithine => arginine (M00844)

Related pathways:
  Citrate cycle (TCA cycle); Pyrimidine metabolism; Alanine, aspartate and glutamate metabolism; Arginine and proline metabolism; D-Amino acid metabolism; Nitrogen metabolism
